Organism: Catalinimonas niigatensis NBRC 109829, genome GCF_030506285.1 (Bacteroidota); 1 of 2 orthologous groups of one pathway present.

- AsnB, Asparagine synthetase B (glutamine-hydrolyzing) (COG0367; EC 6.3.5.4): PZB72_RS07755 (WP_302255184.1, 637 aa), PZB72_RS10965 (WP_302256136.1, 599 aa), PZB72_RS13160 (WP_302256557.1, 621 aa), PZB72_RS28560 (WP_302252946.1, 626 aa)
Not found in this genome: AsnA (COG2502)

Pathway or system: Asparagine biosynthesis.
